One subsystem of EMBL GEMs Sphingomonas mali NBRC 15500, a genome-scale metabolic model of Sphingomonas mali NBRC 15500: 7 reactions and 11 genes.
The model file names no subsystems; reactions are grouped by the subsystem or pathway that their identifiers have in BiGG, VMH, KEGG or MetaCyc, so a group may be only a fragment of its pathway.

- L-Alanine ⇌ D-Alanine in the cytosol. Alanine racemase (EC 5.1.1.1), encoded by WP_066827189.1.
- 2-Oxoglutarate + L-Alanine ⇌ L-Glutamate + Pyruvate in the cytosol. L-alanine transaminase (EC 2.6.1.2), encoded by WP_066827829.1.
- 2-Oxoglutarate + L-Aspartate ⇌ L-Glutamate + Oxaloacetate in the cytosol. Aspartate transaminase (EC 2.6.1.1), encoded by WP_066817298.1 or WP_066821071.1.
- L-Asparagine + H2O → L-Aspartate + Ammonium in the cytosol. L-asparaginase (EC 3.5.1.38), encoded by WP_066826935.1.
- L-Aspartate + ATP + L-Glutamine + H2O → AMP + L-Asparagine + L-Glutamate + H+ + Diphosphate in the cytosol. Asparagine synthase (glutamine-hydrolysing) (EC 6.3.5.4), encoded by WP_066820564.1 or WP_066823872.1 or WP_084250333.1 or WP_084250336.1.
- L-Aspartate + H2O + O2 → Hydrogen peroxide + Ammonium + Oxaloacetate in the cytosol. L-aspartate oxidase (EC 1.4.3.2), encoded by WP_066819981.1.
- L-Aspartate → Fumarate + Ammonium in the cytosol. L-aspartase (EC 4.3.1.1), encoded by WP_066819176.1.

Genes: WP_066827189.1, WP_066827829.1, WP_066826935.1, WP_066820564.1, WP_066823872.1, WP_084250333.1, WP_084250336.1, WP_066819981.1, WP_066819176.1, WP_066817298.1, WP_066821071.1

Subsystem: Alanine and Aspartate Metabolism